# Protein biosynthesis > ribosome biogenesis > large ribosomal subunit (LSU) > LSU proteome > component eL8

Organism: Marchantia polymorpha
Source: MapMan bin assignment (MapMan store resource 538)

Genes assigned to this bin (2):
- mapoly0072s0006
- mapoly0030s0100

Identifier: 17.1.2.1.8
Parent bin: Protein biosynthesis > ribosome biogenesis > large ribosomal subunit (LSU) > LSU proteome
